Organism: Physcomitrium patens
Source: MapMan bin assignment (MapMan store resource 542)

D-galactokinase (2):
pp3c19_13990v3.1, pp3c9_18770v3.1

MapMan bin: Carbohydrate metabolism > galactose metabolism
Identifier: 3.7
Parent bin: Carbohydrate metabolism
Child terms with annotated genes: Carbohydrate metabolism > galactose metabolism > D-galactokinase (2)
